CTP biosynthesis via de novo pathway in Methyloversatilis universalis FAM5

Class: Pyrimidine metabolism. Proteins placed by automatic annotation (unreviewed entries).

Sub-pathway: UDP from UMP (UMPK route)
Step 1 of 1: UMP kinase (EC 2.7.4.22). Genes: pyrH (METUNv1_01298, F5RAD7)
  UMP + ATP = UDP + ADP [RHEA:24400]

Sub-pathway: CTP from UDP
Step 2 of 2: CTP synthase (glutamine hydrolyzing) (EC 6.3.4.2). Genes: pyrG (METUNv1_00569, F5R8L3)
  UTP + L-glutamine + ATP + H2O = CTP + L-glutamate + ADP + phosphate + 2 H(+) [RHEA:26426]
  L-glutamine + H2O = L-glutamate + NH4(+) [RHEA:15889]
  UTP + NH4(+) + ATP = CTP + ADP + phosphate + 2 H(+) [RHEA:16597]
